# Flagellar assembly - Musicola paradisiaca
KEGG pathway dda02040
Organism: Musicola paradisiaca (Prokaryotes > Bacteria > Enterobacteria > Musicola)
Genes are placed on KEGG's reference pathway by orthology. The organism may not use every step.
Class: Cellular Processes > Cell motility

[Genes]
  Dd703_1539: flagellar hook-basal body complex subunit FliE [K02408]
  Dd703_1540: flagellar M-ring protein FliF [K02409]
  Dd703_1541: flagellar motor switch protein FliG [K02410]
  Dd703_1542: flagellar assembly protein FliH [K02411]
  Dd703_1543: ATPase, FliI/YscN family [K02412; EC 7.4.2.8]
  Dd703_1544: flagellar export protein FliJ [K02413]
  Dd703_1545: flagellar hook-length control protein [K02414]
  Dd703_1546: flagellar basal body-associated protein FliL [K02415]
  Dd703_1547: flagellar motor switch protein FliM [K02416]
  Dd703_1548: flagellar motor switch protein FliN [K02417]
  Dd703_1549: flagellar biosynthesis protein FliO [K02418]
  Dd703_1550: flagellar biosynthetic protein FliP [K02419]
  Dd703_1551: flagellar biosynthetic protein FliQ [K02420]
  Dd703_1521: flagellar FlhE family protein [K03516]
  Dd703_1520: flagellar biosynthesis protein FlhA [K02400]
  Dd703_1519: flagellar biosynthetic protein FlhB [K02401]
  Dd703_1524: flagella basal body P-ring formation protein FlgA [K02386]
  Dd703_1525: flagellar basal-body rod protein FlgB [K02387]
  Dd703_1526: flagellar basal-body rod protein FlgC [K02388]
  Dd703_1527: flagellar hook capping protein [K02389]
  Dd703_1528: flagellar basal body FlaE domain protein [K02390]
  Dd703_1529: flagellar basal body rod protein [K02391]
  Dd703_1530: flagellar basal-body rod protein FlgG [K02392]
  Dd703_1531: flagellar L-ring protein [K02393]
  Dd703_1532: flagellar P-ring protein [K02394]
  Dd703_1533: flagellar rod assembly protein/muramidase FlgJ [K02395]
  Dd703_1534: flagellar hook-associated protein FlgK [K02396]
  Dd703_1535: flagellar hook-associated protein 3 [K02397]
  Dd703_1554: flagellin domain protein [K02406]
  Dd703_1536: flagellar hook-associated 2 domain protein [K02407]
  Dd703_1537: flagellar protein FliS [K02422]
  Dd703_1538: flagellar export chaperone [K02423]
  Dd703_1510: flagellar motor protein MotA [K02556]
  Dd703_1511: OmpA/MotB domain protein [K02557]
  Dd703_1523: anti-sigma-28 factor, FlgM [K02398]
  Dd703_1522: FlgN family protein [K02399]
  Dd703_3698: extracellular solute-binding protein family 3 [K02424]
  Dd703_1559: protein FliZ [K02425]
  Dd703_3370: RNA polymerase, sigma 70 subunit, RpoD [K03086]
  Dd703_1508: flagellar transcriptional activator [K02403]
  Dd703_1509: flagellar transcriptional activator FlhC [K02402]
  Dd703_3657: RNA polymerase, sigma 54 subunit, RpoN [K03092]
  Dd703_1558: RNA polymerase, sigma 28 subunit, FliA/WhiG [K02405]
